A KEGG organism pathway
Organism: Gymnodinialimonas ceratoperidinii (Prokaryotes > Bacteria > Alphaproteobacteria > Gymnodinialimonas)
Genes are placed on KEGG's reference pathway by orthology. The organism may not use every step.

## Genes
- mfd (KYE46_10290): transcription-repair coupling factor [K03723; EC 5.6.2.4]
- uvrA (KYE46_11375): excinuclease ABC subunit UvrA [K03701]
- uvrB (KYE46_04885): excinuclease ABC subunit UvrB [K03702]
- uvrC (KYE46_03490): excinuclease ABC subunit UvrC [K03703]
- KYE46_08545: UvrD-helicase domain-containing protein [K03657; EC 5.6.2.4]
- polA (KYE46_13010): DNA polymerase I [K02335; EC 2.7.7.7]
- ligA (KYE46_11225): NAD-dependent DNA ligase LigA [K01972; EC 6.5.1.2]

This pathway is Nucleotide excision repair - Gymnodinialimonas ceratoperidinii.
KEGG pathway gce03420
Class: Genetic Information Processing > Replication and repair
